Regulon: Araha.9992s0004 targets
Species: Arabidopsis halleri
Database: PlantRegMap
Method: promoter motif matches that lie in conserved elements or pass the FunTFBS conservation filter

Targets with a functional binding site (FunTFBS) (2):
Araha.14169s0008, Araha.0518s0002

Targets with a motif in a conserved element (32):
Araha.0602s0016, Araha.0689s0018, Araha.0858s0006, Araha.0879s0006, Araha.10086s0001, Araha.12988s0003, Araha.13184s0017, Araha.14249s0001, Araha.15352s0007, Araha.1602s0008, Araha.16799s0004, Araha.17548s0005, Araha.18703s0005, Araha.18703s0006, Araha.20653s0006, Araha.2124s0002, Araha.22999s0005, Araha.22999s0006, Araha.23368s0004, Araha.25099s0002, Araha.2722s0008, Araha.31158s0003, Araha.32690s0002, Araha.35580s0001, Araha.3868s0017,
Araha.5140s0001, Araha.57288s0004, Araha.57891s0003, Araha.6542s0005, Araha.7513s0013, Araha.8947s0002, Araha.9089s0002
